N-acetylneuraminate degradation in Streptococcus chosunensis

Class: Amino-sugar metabolism. Proteins placed by automatic annotation (unreviewed entries).

Sub-pathway: D-fructose 6-phosphate from N-acetylneuraminate
Step 3 of 5: N-acylglucosamine-6-phosphate 2-epimerase (EC 5.1.3.9). Genes: nanE (D7D54_00530, A0A3B0BJ57)
  an N-acyl-D-glucosamine 6-phosphate = an N-acyl-D-mannosamine 6-phosphate [RHEA:23932]
Step 5 of 5: glucosamine-6-phosphate deaminase (EC 3.5.99.6). Genes: nagB (D7D54_01285, A0A3B0BJA0)
  alpha-D-glucosamine 6-phosphate + H2O = beta-D-fructose 6-phosphate + NH4(+) [RHEA:12172]
